Organism: Stercorarius parasiticus. Proteins placed by automatic annotation (unreviewed entries).

Sub-pathway: CTP from cytidine
Step 1 of 3: uridine/cytidine kinase (EC 2.7.1.48). Genes: Uck1 (STEPAR_R12081, A0A7K9FJT7)
  uridine + ATP = UMP + ADP + H(+) [RHEA:16825]
  cytidine + ATP = CMP + ADP + H(+) [RHEA:24674]
Step 1 of 3: uridine/cytidine kinase (EC 2.7.1.48). Genes: Uck2 (STEPAR_R07587, A0A7K9FA49), Uckl1_2 (STEPAR_R08989, A0A7K9FV43)
  cytidine + ATP = CMP + ADP + H(+) [RHEA:24674]
  uridine + ATP = UMP + ADP + H(+) [RHEA:16825]

Pathway: CTP biosynthesis via salvage pathway (pyrimidine metabolism) in Stercorarius parasiticus.
